One subsystem of EMBL GEMs Paraburkholderia xenovorans LB400, a genome-scale metabolic model of Paraburkholderia xenovorans LB400: 8 reactions and 11 genes.
The model file names no subsystems; reactions are grouped by the subsystem or pathway that their identifiers have in BiGG, VMH, KEGG or MetaCyc, so a group may be only a fragment of its pathway.

1. 4 hydroxyphenylacetate 3 monooxygenase FADH2, EC 1.14.14.9
   FADH2 + O2 + 4-Hydroxyphenylacetate → FAD + H2O + 3-4-Dihydroxyphenylacetate  (cytosol)
   Genes: WP_011488887.1

2. 3 4 dihydroxyphenylacetate 2 3 dioxygenase, EC 1.13.11.15
   O2 + 3-4-Dihydroxyphenylacetate → H+ + 2-Hydroxy-5-carboxymethylmuconate-Semialdehyde  (cytosol)
   Genes: WP_011491306.1

3. 4 carboxy 2 hydroxymuconate 6 semialdehyde dehydrogenase, EC 1.2.1.60
   H2O + NAD+ + 2-Hydroxy-5-carboxymethylmuconate-Semialdehyde → 2 H+ + NADH + 5-Carboxymethyl-2-hydroxymuconate  (cytosol)
   Genes: WP_011491307.1

4. 5 carboxymethyl 2 hydroxymuconate delta isomerase, EC 5.3.3.10
   5-Carboxymethyl-2-hydroxymuconate → 5-Carboxy-2-oxohept-3-enedioate  (cytosol)
   Genes: WP_011491305.1

5. 5 carboxy 2 oxohept 3 enedioate decarboxylation
   H+ + 5-Carboxy-2-oxohept-3-enedioate → CO2 + 2-Hydroxyhepta-2-4-dienedioate  (cytosol)
   Genes: WP_011491308.1 or WP_011491309.1 or WP_011493779.1 or WP_085953659.1

6. 2hh24dd hydratase
   H2O + 2-Hydroxyhepta-2-4-dienedioate → 4-Hydroxy-2-ketopimelate  (cytosol)
   Genes: WP_011491304.1

7. 4h2kpi Lyase, EC 4.1.2.52
   4-Hydroxy-2-ketopimelate → Pyruvate + Succinic semialdehyde  (cytosol)
   Genes: WP_011491303.1

8. 4 hydroxyphenylacetate 3 monooxygenase nadh, EC 1.14.14.9
   H+ + NADH + O2 + 4-Hydroxyphenylacetate → H2O + NAD+ + 3-4-Dihydroxyphenylacetate  (cytosol)
   Genes: WP_011488887.1 or WP_011491038.1

Subsystem: 4 hydroxyphenylacetate catabolism